Toluene degradation in Xanthomonas axonopodis Xac29-1
Subsystem of Path2Models BMID000000142062, a genome-scale metabolic model of Xanthomonas axonopodis Xac29-1. It holds 10 reactions and 4 genes.
The model assigns no subsystems; reactions are grouped by the KEGG pathway of their KEGG reaction, so a group may be only a fragment of its pathway. Arrows are two-way because the pipeline did not curate directions.

1. dienelactone hydrolase, EC 3.1.1.45
   H2O + 3-Chloro-2-methyldienelactone ⇌ H(+) + 3-chloro-2-methyl-maleylacetate  (intracellular)
   Genes: XAC29_13950

2. dienelactone hydrolase, EC 3.1.1.-, 3.1.1.45
   H2O + 2-chloro-5-methyl-dienelactone ⇌ H(+) + 2-chloro-5-methyl-maleylacetate  (intracellular)
   Genes: XAC29_13950

3. 4-Hydroxybenzaldehyde:NADP+ oxidoreductase, EC 1.2.1.-, 1.2.1.64, 1.2.1.7
   H2O + NADP(+) + 4-hydroxybenzaldehyde ⇌ 2 H(+) + 4-hydroxybenzoate + NADPH  (intracellular)
   Genes: XAC29_01830

4. 4-hydroxybenzaldehyde:NAD+ oxidoreductase, EC 1.17.1.4, 1.2.1.28, 1.2.1.64, 1.2.1.67
   H2O + 4-hydroxybenzaldehyde + NAD(+) ⇌ 2 H(+) + NADH(2-) + 4-hydroxybenzoate  (intracellular)
   Genes: XAC29_01830

5. 3-hydroxybenzaldehyde:NAD+ oxidoreductase, EC 1.2.1.28, 1.2.1.64
   H2O + 3-hydroxybenzaldehyde + NAD(+) ⇌ H(+) + H(+) + NADH(2-) + 3-hydroxybenzoate  (intracellular)
   Genes: XAC29_01830

6. 3-hydroxybenzaldehyde:NADP+ oxidoreductase, EC 1.2.1.7
   H2O + 3-hydroxybenzaldehyde + NADP(+) ⇌ 2 H(+) + NADPH + 3-hydroxybenzoate  (intracellular)
   Genes: XAC29_01830

7. toluene,NADH:oxygen oxidoreductase (1,2-hydroxylating), EC 1.14.12.11
   H(+) + NADH(2-) + dioxygen + toluene ⇌ toluene-cis-1,2-dihydrodiol + NAD(+)  (intracellular)
   Genes: XAC29_14950

8. Benzaldehyde:NAD+ oxidoreductase, EC 1.17.1.4, 1.2.1.21, 1.2.1.24, 1.2.1.28, 1.2.1.29, 1.2.1.3, 1.2.1.36, 1.2.1.39, 1.2.1.5, 1.2.1.64, 1.5.1.12
   H2O + benzaldehyde + NAD(+) ⇌ 2 H(+) + NADH(2-) + benzoate  (intracellular)
   Genes: XAC29_01830

9. benzaldehyde:NADP+ oxidoreductase, EC 1.2.1.28, 1.2.1.5, 1.2.1.7
   H2O + benzaldehyde + NADP(+) ⇌ 2 H(+) + benzoate + NADPH  (intracellular)
   Genes: XAC29_01830

10. Toluene,NADPH:oxogen oxidoreductase (3-hydroxylating), EC 1.14.13.-
   H2O + 3-phenylphenol + NADP(+) ⇌ H(+) + dioxygen + NADPH + toluene  (intracellular)
   Genes: XAC29_16000